Iron-sulfur cluster biosynthesis in Paraburkholderia solisilvae

Class: Cofactor biosynthesis. Proteins placed by automatic annotation (unreviewed entries).

Member: cysteine desulfurase (EC 2.8.1.7). Genes: iscS (LMG29739_05921, A0A6J5F139)
  (sulfur carrier)-H + L-cysteine = (sulfur carrier)-SH + L-alanine [RHEA:43892]
